Prostaglandin biosynthesis in Hylia prasina

Class: Lipid metabolism. Proteins placed by automatic annotation (unreviewed entries).

Member: prostaglandin-E synthase (EC 5.3.99.3). Genes: Ptges2 (HYLPRA_R07574, A0A7K5WG72)
  prostaglandin H2 = prostaglandin E2 [RHEA:12893]
  prostaglandin H2 = (12S)-hydroxy-(5Z,8E,10E)-heptadecatrienoate + malonaldehyde [RHEA:48644]
Member. Genes: Ptgs1 (HYLPRA_R06295, A0A7K5W647)
  (9Z,12Z)-octadecadienoate + AH2 + O2 = (9R)-hydroxy-(10E,12Z)-octadecadienoate + A + H2O [RHEA:75447]
  (9Z,12Z)-octadecadienoate + AH2 + O2 = (9S)-hydroxy-(10E,12Z)-octadecadienoate + A + H2O [RHEA:75459]
  (9Z,12Z)-octadecadienoate + AH2 + O2 = (13S)-hydroxy-(9Z,11E)-octadecadienoate + A + H2O [RHEA:75451]
  (9Z,12Z)-octadecadienoate + AH2 + O2 = (13R)-hydroxy-(9Z,11E)-octadecadienoate + A + H2O [RHEA:75455]
Member. Genes: Ptgs2 (HYLPRA_R14057, A0A7K5WJ97)
  (9Z,12Z)-octadecadienoate + AH2 + O2 = (13S)-hydroxy-(9Z,11E)-octadecadienoate + A + H2O [RHEA:75451]
  (9Z,12Z)-octadecadienoate + AH2 + O2 = (13R)-hydroxy-(9Z,11E)-octadecadienoate + A + H2O [RHEA:75455]
  (9Z,12Z)-octadecadienoate + AH2 + O2 = (9S)-hydroxy-(10E,12Z)-octadecadienoate + A + H2O [RHEA:75459]
  (9Z,12Z)-octadecadienoate + AH2 + O2 = (9R)-hydroxy-(10E,12Z)-octadecadienoate + A + H2O [RHEA:75447]
